Pyridoxal 5'-phosphate salvage in Gordonia spumicola

Class: Cofactor metabolism. Proteins placed by automatic annotation (unreviewed entries).

Sub-pathway: pyridoxal 5'-phosphate from pyridoxine 5'-phosphate
Step 1 of 1: pyridoxal 5'-phosphate synthase (EC 1.4.3.5). Genes: pdxH (nbrc107696_15270, A0A7I9V7M0)
  pyridoxine 5'-phosphate + O2 = pyridoxal 5'-phosphate + H2O2 [RHEA:15149]
  pyridoxamine 5'-phosphate + O2 + H2O = pyridoxal 5'-phosphate + H2O2 + NH4(+) [RHEA:15817]
